3',5'-cyclic AMP degradation in Pseudonaja textilis

Class: Purine metabolism. Proteins placed by automatic annotation (unreviewed entries).

Sub-pathway: AMP from 3',5'-cyclic AMP
Step 1 of 1: 3',5'-cyclic-AMP phosphodiesterase (EC 3.1.4.53). Genes: PDE4D (A0A670XM27), PDE4C (A0A670XVJ5), PDE8B (A0A670Y485), PDE4A (A0A670YAB4), PDE4B (A0A670YB71)
  3',5'-cyclic AMP + H2O = AMP + H(+) [RHEA:25277]
